MapMan bin: Chromatin organisation > DNA methylation > RNA-directed DNA methylation (RdDM) pathway > DNA methylation accessory complex (DDR)
Species: Erigeron canadensis
Database: MapMan bin assignment (PLAZA 5.0)
Identifier: 12.5.1.14
Parent bin: Chromatin organisation > DNA methylation > RNA-directed DNA methylation (RdDM) pathway
Child terms with annotated genes: Chromatin organisation > DNA methylation > RNA-directed DNA methylation (RdDM) pathway > DNA methylation accessory complex (DDR) > component DRD1 (2); Chromatin organisation > DNA methylation > RNA-directed DNA methylation (RdDM) pathway > DNA methylation accessory complex (DDR) > component DMS3 (2); Chromatin organisation > DNA methylation > RNA-directed DNA methylation (RdDM) pathway > DNA methylation accessory complex (DDR) > component RDM1 (3)

Chromatin organisation > DNA methylation > RNA-directed DNA methylation (RdDM) pathway > DNA methylation accessory complex (DDR) > component DRD1 (2):
- ECA240G2411
- ECA234G1026

Chromatin organisation > DNA methylation > RNA-directed DNA methylation (RdDM) pathway > DNA methylation accessory complex (DDR) > component DMS3 (2):
ECA233G1076, ECA238G1287

Chromatin organisation > DNA methylation > RNA-directed DNA methylation (RdDM) pathway > DNA methylation accessory complex (DDR) > component RDM1 (3):
- ECA247G0434
- ECA233G0410
- ECA247G1582
